Organism: Utricularia gibba
Source: MapMan bin assignment (PLAZA 5.0)

Biosynthesis (33):
unitig_0.g2125, unitig_0.g2225, unitig_0.g2314, unitig_0.g2332, unitig_0.g2627, unitig_21.g20024, unitig_22.g6272, unitig_26.g10016, unitig_26.g8916, unitig_26.g9603, unitig_27.g25223, unitig_32.g11779, unitig_37.g12117, unitig_37.g12789, unitig_46.g18829, unitig_51.g30980, unitig_52.g17153, unitig_52.g17244, unitig_578.g16161, unitig_578.g16366, unitig_61.g25998, unitig_62.g23702, unitig_62.g23792, unitig_699.g19262, unitig_744.g24203,
unitig_747.g21484, unitig_748.g6996, unitig_748.g8619, unitig_749.g13986, unitig_8.g3967, unitig_8.g4335, unitig_85.g27249, unitig_899.g14542

Degradation (32):
unitig_0.g134, unitig_0.g2171, unitig_0.g867, unitig_0.g932, unitig_0.g945, unitig_26.g10209, unitig_26.g9118, unitig_26.g9204, unitig_27.g24819, unitig_32.g10819, unitig_32.g11184, unitig_46.g18716, unitig_46.g18733, unitig_61.g26015, unitig_62.g23435, unitig_62.g23436, unitig_699.g19397, unitig_699.g19733, unitig_699.g19734, unitig_736.g22321, unitig_736.g22475, unitig_744.g24373, unitig_748.g7296, unitig_748.g7548, unitig_748.g8334,
unitig_749.g14256, unitig_8.g3616, unitig_8.g4457, unitig_8.g4823, unitig_899.g14679, unitig_899.g14859, unitig_899.g14860

MapMan bin: Multi-process regulation > phosphatidylinositol and inositol phosphate system
Identifier: 27.5
Parent bin: Multi-process regulation
Child terms with annotated genes: Multi-process regulation > phosphatidylinositol and inositol phosphate system > biosynthesis (33); Multi-process regulation > phosphatidylinositol and inositol phosphate system > degradation (32)
